Organism: Oryza sativa Kitaake
Source: MapMan bin assignment (PLAZA 5.0)

Genes assigned to this bin (1):
- OsKitaake02g185700

MapMan bin: Multi-process regulation > Programmed Cell Death (PCD) system > LSD-interacting PCD regulatory protein (GILP)
Identifier: 27.2.2
Parent bin: Multi-process regulation > Programmed Cell Death (PCD) system
